# Alanine, aspartate and glutamate metabolism - Nakamurella antarctica
KEGG pathway nak00250
Organism: Nakamurella antarctica (Prokaryotes > Bacteria > Actinomycetota > Nakamurella)
Projected from a reference pathway through KEGG orthologs, so not all of it need apply to this organism.
Class: Metabolism > Amino acid metabolism

[GABA (gamma-Aminobutyrate) shunt (module M00027, partly present)]
(1) L-Glutamate => 4-Aminobutanoate. Reaction R00261. No gene is listed for this step.
(2) 4-Aminobutanoate <=> Succinate semialdehyde. 4-Aminobutanoate + 2-Oxoglutarate <=> Succinate semialdehyde + L-Glutamate (R01648, EC 2.6.1.19). Catalysed by 4-aminobutyrate aminotransferase / (S)-3-amino-2-methylpropionate transaminase / 5-aminovalerate transaminase: gabT (EH165_10995).
(3) Succinate semialdehyde => Succinate. Succinate semialdehyde + NAD+ + H2O <=> Succinate + NADH + H+ (R00713, EC 1.2.1.16). Catalysed by succinate-semialdehyde dehydrogenase / glutarate-semialdehyde dehydrogenase: EH165_02695. Alternatively: Succinate semialdehyde + NADP+ + H2O <=> Succinate + NADPH + H+ (R00714, EC 1.2.1.16, 1.2.1.79). Catalysed by succinate-semialdehyde dehydrogenase / glutarate-semialdehyde dehydrogenase: EH165_02695.

[Further reactions]
* L-Glutamate <=> Ammonia + 2-Oxoglutarate. L-Glutamate + NAD+ + H2O <=> 2-Oxoglutarate + Ammonia + NADH + H+ (R00243, EC 1.4.1.2). Catalysed by glutamate dehydrogenase: EH165_09340.
* L-Glutamate <=> Ammonia + 2-Oxoglutarate. L-Glutamate + NADP+ + H2O <=> 2-Oxoglutarate + Ammonia + NADPH + H+ (R00248, EC 1.4.1.13, 1.4.1.4). Catalysed by glutamate dehydrogenase (NADP+): EH165_06765; glutamate synthase (NADPH) large chain: EH165_06675; glutamate synthase (NADPH) small chain: EH165_06680.
* L-Glutamine + 2-Oxoglutarate => L-Glutamate. 2 L-Glutamate + NADP+ <=> L-Glutamine + 2-Oxoglutarate + NADPH + H+ (R00114, EC 1.4.1.13). Catalysed by glutamate synthase (NADPH) large chain: EH165_06675; glutamate synthase (NADPH) small chain: EH165_06680.
* L-Glutamate => L-Glutamine. ATP + L-Glutamate + Ammonia <=> ADP + Orthophosphate + L-Glutamine (R00253, EC 6.3.1.2). Catalysed by glutamine synthetase: glnA (EH165_06025), EH165_02725, glnA (EH165_09010).
* L-Glutamine => Ammonia + L-Glutamate. L-Glutamine + H2O <=> L-Glutamate + Ammonia (R00256, EC 3.5.1.2, 6.3.5.5). Catalysed by carbamoyl-phosphate synthase large subunit: EH165_04135; carbamoyl-phosphate synthase small subunit: EH165_04130; phosphoribosylformylglycinamidine synthase subunit PurQ / glutaminase: purQ (EH165_13825).
* L-Glutamine => Carbamoyl phosphate. 2 ATP + L-Glutamine + HCO3- + H2O <=> 2 ADP + Orthophosphate + L-Glutamate + Carbamoyl phosphate (R00575, EC 6.3.5.5). Catalysed by carbamoyl-phosphate synthase large subunit: EH165_04135; carbamoyl-phosphate synthase small subunit: EH165_04130.
* L-Glutamine => D-Glucosamine 6-phosphate. L-Glutamine + D-Fructose 6-phosphate <=> L-Glutamate + D-Glucosamine 6-phosphate (R00768, EC 2.6.1.16). Catalysed by glutamine---fructose-6-phosphate transaminase (isomerizing): glmS (EH165_11455).
* L-Glutamine => 5-Phosphoribosylamine. 5-Phosphoribosylamine + Diphosphate + L-Glutamate <=> L-Glutamine + 5-Phospho-alpha-D-ribose 1-diphosphate + H2O (R01072, EC 2.4.2.14). Catalysed by amidophosphoribosyltransferase: EH165_13800.
* (S)-1-Pyrroline-5-carboxylate <=> L-Glutamate. (S)-1-Pyrroline-5-carboxylate + NAD+ + 2 H2O <=> L-Glutamate + NADH + H+ (R00707, EC 1.2.1.88). Catalysed by 1-pyrroline-5-carboxylate dehydrogenase: pruA (EH165_01450).
* (S)-1-Pyrroline-5-carboxylate <=> L-Glutamate. (S)-1-Pyrroline-5-carboxylate + NADP+ + 2 H2O <=> L-Glutamate + NADPH + H+ (R00708, EC 1.2.1.88). Catalysed by 1-pyrroline-5-carboxylate dehydrogenase: pruA.
* Pyruvate => L-Alanine. L-Alanine + NAD+ + H2O <=> Pyruvate + Ammonia + NADH + H+ (R00396, EC 1.4.1.1). Catalysed by alanine dehydrogenase: ald (EH165_05095).
* L-Aspartate <=> L-Asparagine. ATP + L-Aspartate + L-Glutamine + H2O <=> AMP + Diphosphate + L-Asparagine + L-Glutamate (R00578, EC 6.3.5.4). Catalysed by asparagine synthase (glutamine-hydrolysing): asnB (EH165_06045).
* L-Aspartate => N6-(1,2-Dicarboxyethyl)-AMP. GTP + IMP + L-Aspartate <=> GDP + Orthophosphate + N6-(1,2-Dicarboxyethyl)-AMP (R01135, EC 6.3.4.4). Catalysed by adenylosuccinate synthase: EH165_13980.
* N6-(1,2-Dicarboxyethyl)-AMP => Fumarate. N6-(1,2-Dicarboxyethyl)-AMP <=> Fumarate + AMP (R01083, EC 4.3.2.2). Catalysed by adenylosuccinate lyase: EH165_13895.
* L-Aspartate => N-Carbamoyl-L-aspartate. Carbamoyl phosphate + L-Aspartate <=> Orthophosphate + N-Carbamoyl-L-aspartate (R01397, EC 2.1.3.2). Catalysed by aspartate carbamoyltransferase catalytic subunit: EH165_04115.
* L-Aspartate => N-(L-Arginino)succinate. ATP + L-Citrulline + L-Aspartate <=> AMP + Diphosphate + N-(L-Arginino)succinate (R01954, EC 6.3.4.5). Catalysed by argininosuccinate synthase: EH165_07330.
* N-(L-Arginino)succinate => Fumarate. N-(L-Arginino)succinate <=> Fumarate + L-Arginine (R01086, EC 4.3.2.1). Catalysed by argininosuccinate lyase: argH (EH165_04770).

[Compounds on the reference map, across all species]
Ammonia; Pyruvate; L-Glutamate; 2-Oxoglutarate; Oxaloacetate; L-Alanine; Succinate; L-Aspartate; L-Glutamine; Fumarate; L-Asparagine; Citrate; Carbamoyl phosphate; Succinate semialdehyde; 4-Aminobutanoate; D-Glucosamine 6-phosphate; D-Aspartate; N-Carbamoyl-L-aspartate; 2-Oxoglutaramate; N-Acetyl-L-aspartate; 2-Oxosuccinamate; 5-Phosphoribosylamine; N-(L-Arginino)succinate; N6-(1,2-Dicarboxyethyl)-AMP; (S)-1-Pyrroline-5-carboxylate; N-Acetylaspartylglutamate; beta-Citryl-L-glutamate; N-Acetylaspartylglutamylglutamate

[Related pathways]
* Glycolysis / Gluconeogenesis; Citrate cycle (TCA cycle); Arginine biosynthesis; Purine metabolism; Pyrimidine metabolism; Glycine, serine and threonine metabolism; Monobactam biosynthesis; Lysine biosynthesis; Arginine and proline metabolism; Histidine metabolism; beta-Alanine metabolism; Cyanoamino acid metabolism; D-Amino acid metabolism; Glutathione metabolism; Amino sugar and nucleotide sugar metabolism; Pyruvate metabolism; Glyoxylate and dicarboxylate metabolism; Butanoate metabolism; C5-Branched dibasic acid metabolism; Nicotinate and nicotinamide metabolism; Pantothenate and CoA biosynthesis; Porphyrin metabolism; Nitrogen metabolism
